Organism: Gemmobacter megaterium. Proteins placed by automatic annotation (unreviewed entries).

Sub-pathway: UDP from UMP (UMPK route)
Step 1 of 1: UMP kinase (EC 2.7.4.22). Genes: pyrH (SAMN05421774_10496, A0A1N7NRV1)
  UMP + ATP = UDP + ADP [RHEA:24400]

Sub-pathway: CTP from UDP
Step 2 of 2: CTP synthase (glutamine hydrolyzing) (EC 6.3.4.2). Genes: pyrG (SAMN05421774_11422, A0A1N7QKT3)
  UTP + L-glutamine + ATP + H2O = CTP + L-glutamate + ADP + phosphate + 2 H(+) [RHEA:26426]
  UTP + NH4(+) + ATP = CTP + ADP + phosphate + 2 H(+) [RHEA:16597]
  L-glutamine + H2O = L-glutamate + NH4(+) [RHEA:15889]

Pathway: CTP biosynthesis via de novo pathway (pyrimidine metabolism) in Gemmobacter megaterium.
